A KEGG organism pathway
Organism: Tissierella sp. MB52-C2 (Prokaryotes > Bacteria > other Bacillota > Tissierella)
Projected from a reference pathway through KEGG orthologs, so not all of it need apply to this organism.

Reaction sequence 1 (genes listed for only part of it)
Step 1: Propanoyl-CoA => (S)-Methylmalonyl-CoA. Reaction R01859. No gene is listed for this step.
Step 2: (S)-Methylmalonyl-CoA => (R)-Methylmalonyl-CoA. (R)-Methylmalonyl-CoA <=> (S)-Methylmalonyl-CoA (R02765, EC 5.1.99.1). Catalysed by methylmalonyl-CoA/ethylmalonyl-CoA epimerase: mce (RBU61_01810).
Step 3: (R)-Methylmalonyl-CoA <=> Succinyl-CoA (R00833, EC 5.4.99.2). Catalysed by methylmalonyl-CoA mutase, N-terminal domain: RBU61_01795; methylmalonyl-CoA mutase, C-terminal domain: RBU61_01800.

Further reactions
  Acetyl-CoA => Acetoacetyl-CoA. 2 Acetyl-CoA <=> CoA + Acetoacetyl-CoA (R00238, EC 2.3.1.9). Catalysed by acetyl-CoA C-acetyltransferase: RBU61_15125.
  (2S)-Ethylmalonyl-CoA <=> (2R)-Ethylmalonyl-CoA (R09979, EC 5.1.99.1). Catalysed by methylmalonyl-CoA/ethylmalonyl-CoA epimerase: mce.
  Glyoxylate + L-Glutamate => 2-Oxoglutarate + Glycine. Glycine + 2-Oxoglutarate <=> Glyoxylate + L-Glutamate (R00372, EC 2.6.1.-). Catalysed by 2-aminoadipate transaminase: RBU61_17460.
  Glyoxylate => Glycine. L-Alanine + Glyoxylate <=> Pyruvate + Glycine (R00369, EC 2.6.1.-). Catalysed by 2-aminoadipate transaminase: RBU61_17460.
  Glycine => L-Serine. 5,10-Methylenetetrahydrofolate + Glycine + H2O <=> Tetrahydrofolate + L-Serine (R00945, EC 2.1.2.1). Catalysed by glycine hydroxymethyltransferase: glyA (RBU61_09095).
  Glycine => Ammonia. Glycine + Tetrahydrofolate + NAD+ <=> 5,10-Methylenetetrahydrofolate + Ammonia + CO2 + NADH + H+ (R01221, EC 1.4.1.27). Catalysed by glycine cleavage system P protein (glycine dehydrogenase) subunit 1: gcvPA (RBU61_02780), gcvPA (RBU61_10135); glycine cleavage system P protein (glycine dehydrogenase) subunit 2: gcvPB (RBU61_02785), gcvPB (RBU61_10130); dihydrolipoyl dehydrogenase: lpdA (RBU61_00530), RBU61_01620, lpdA (RBU61_02790); glycine cleavage system T protein (aminomethyltransferase): gcvT (RBU61_02770); glycine cleavage system H protein: gcvH (RBU61_02775).
  Citrate <=> cis-Aconitate. Citrate <=> cis-Aconitate + H2O (R01325, EC 4.2.1.3). Catalysed by aconitate hydratase: RBU61_04355.
  cis-Aconitate <=> Isocitrate. Isocitrate <=> cis-Aconitate + H2O (R01900, EC 4.2.1.3). Catalysed by aconitate hydratase: RBU61_04355.

The pathway described above: Glyoxylate and dicarboxylate metabolism - Tissierella sp. MB52-C2
KEGG pathway tiz00630
Class: Metabolism > Carbohydrate metabolism

Modules complete in this genome
  Glycine cleavage system (M00621)
